Lipopolysaccharide biosynthesis - Moraxella catarrhalis 25239
KEGG pathway mcat00540
Organism: Moraxella catarrhalis 25239 (Prokaryotes > Bacteria > other Gammaproteobacteria > Moraxella)
Projected from a reference pathway through KEGG orthologs, so not all of it need apply to this organism.
Class: Metabolism > Glycan biosynthesis and metabolism

[KDO2-lipid A biosynthesis, Raetz pathway, LpxL-LpxM type (module M00060, partly present)]
1. UDP-N-acetyl-alpha-D-glucosamine => UDP-3-O-(3-hydroxytetradecanoyl)-N-acetylglucosamine. (3R)-3-Hydroxytetradecanoyl-[acyl-carrier protein] + UDP-N-acetyl-alpha-D-glucosamine <=> Acyl-carrier protein + UDP-3-O-(3-hydroxytetradecanoyl)-N-acetylglucosamine (R04567, EC 2.3.1.129). Catalysed by UDP-N-acetylglucosamine acyltransferase: lpxA (MC25239_00553).
2. UDP-3-O-(3-hydroxytetradecanoyl)-N-acetylglucosamine => UDP-3-O-(3-hydroxytetradecanoyl)-D-glucosamine. UDP-3-O-(3-hydroxytetradecanoyl)-N-acetylglucosamine + H2O <=> UDP-3-O-(3-hydroxytetradecanoyl)-D-glucosamine + Acetate (R04587, EC 3.5.1.108). Catalysed by UDP-3-O-[3-hydroxymyristoyl] N-acetylglucosamine deacetylase: lpxC (MC25239_00446).
3. UDP-3-O-(3-hydroxytetradecanoyl)-D-glucosamine => UDP-2,3-bis(3-hydroxytetradecanoyl)glucosamine. UDP-3-O-(3-hydroxytetradecanoyl)-D-glucosamine + (3R)-3-Hydroxytetradecanoyl-[acyl-carrier protein] <=> UDP-2,3-bis(3-hydroxytetradecanoyl)glucosamine + Acyl-carrier protein (R04550, EC 2.3.1.191). Catalysed by UDP-3-O-[3-hydroxymyristoyl] glucosamine N-acyltransferase: lpxD (MC25239_00551).
4. UDP-2,3-bis(3-hydroxytetradecanoyl)glucosamine => Lipid X. UDP-2,3-bis(3-hydroxytetradecanoyl)glucosamine + H2O <=> UMP + Lipid X (R04549, EC 3.6.1.54). Catalysed by UDP-2,3-diacylglucosamine hydrolase: lpxH (MC25239_00643).
5. UDP-2,3-bis(3-hydroxytetradecanoyl)glucosamine + Lipid X => Lipid A disaccharide. UDP-2,3-bis(3-hydroxytetradecanoyl)glucosamine + Lipid X <=> UDP + Lipid A disaccharide (R04606, EC 2.4.1.182). Catalysed by lipid-A-disaccharide synthase: lpxB (MC25239_01137).
6. Lipid A disaccharide => 2,3,2'3'-Tetrakis(3-hydroxytetradecanoyl)-D-glucosaminyl-1,6-beta-D-glucosamine 1,4'-bisphosphate. ATP + Lipid A disaccharide <=> ADP + 2,3,2'3'-Tetrakis(3-hydroxytetradecanoyl)-D-glucosaminyl-1,6-beta-D-glucosamine 1,4'-bisphosphate (R04657, EC 2.7.1.130). Catalysed by tetraacyldisaccharide 4'-kinase: lpxK (MC25239_00827).
7. 2,3,2'3'-Tetrakis(3-hydroxytetradecanoyl)-D-glucosaminyl-1,6-beta-D-glucosamine 1,4'-bisphosphate => 3-Deoxy-D-manno-octulosonyl-lipid IV(A). 2,3,2'3'-Tetrakis(3-hydroxytetradecanoyl)-D-glucosaminyl-1,6-beta-D-glucosamine 1,4'-bisphosphate + CMP-3-deoxy-D-manno-octulosonate <=> 3-Deoxy-D-manno-octulosonyl-lipid IV(A) + CMP (R04658, EC 2.4.99.12). Catalysed by 3-deoxy-D-manno-octulosonic-acid transferase: waaA (MC25239_01334).
8. 3-Deoxy-D-manno-octulosonyl-lipid IV(A) => KDO2-lipid IVA. 3-Deoxy-D-manno-octulosonyl-lipid IV(A) + CMP-3-deoxy-D-manno-octulosonate <=> KDO2-lipid IVA + CMP (R05074, EC 2.4.99.13). Catalysed by 3-deoxy-D-manno-octulosonic-acid transferase: waaA.
9. KDO2-lipid IVA => Lauroyl-KDO2-lipid IV(A). Dodecanoyl-[acyl-carrier protein] + KDO2-lipid IVA <=> Lauroyl-KDO2-lipid IV(A) + Acyl-carrier protein (R05146, EC 2.3.1.241). Catalysed by Kdo2-lipid IVA lauroyltransferase/acyltransferase: htrB_2 (MC25239_01159), htrB_1 (MC25239_00861).
10. Lauroyl-KDO2-lipid IV(A) => KDO2-lipid A. Reaction R05075. No gene is listed for this step.

[Further reactions]
* 1-Dephospho-KDO2-lipid A => 1-PEtN-KDO2-lipid A. Phosphatidylethanolamine + 1-Dephospho-KDO2-lipid A <=> Diacylglycerol + 1-PEtN-KDO2-lipid A (R12202, EC 2.7.8.43). Catalysed by lipid A ethanolaminephosphotransferase: eptA (MC25239_01256).
* KDO2-lipid A => KDO2-lipid A 1-(2-aminoethyl diphosphate). Phosphatidylethanolamine + KDO2-lipid A <=> Diacylglycerol + KDO2-lipid A 1-(2-aminoethyl diphosphate) (R11555, EC 2.7.8.43). Catalysed by lipid A ethanolaminephosphotransferase: eptA.
* KDO2-lipid A 1-(2-aminoethyl diphosphate) => KDO2-lipid A 1,4'-bis(2-aminoethyl diphosphate). Phosphatidylethanolamine + KDO2-lipid A 1-(2-aminoethyl diphosphate) <=> Diacylglycerol + KDO2-lipid A 1,4'-bis(2-aminoethyl diphosphate) (R11557, EC 2.7.8.43). Catalysed by lipid A ethanolaminephosphotransferase: eptA.
* D-Arabinose 5-phosphate => 3-Deoxy-D-manno-octulosonate 8-phosphate. 3-Deoxy-D-manno-octulosonate 8-phosphate + Orthophosphate <=> Phosphoenolpyruvate + D-Arabinose 5-phosphate + H2O (R03254, EC 2.5.1.55). Catalysed by 2-dehydro-3-deoxyphosphooctonate aldolase (KDO 8-P synthase): kdsA (MC25239_01282).
* 3-Deoxy-D-manno-octulosonate 8-phosphate => 3-Deoxy-D-manno-octulosonate. 3-Deoxy-D-manno-octulosonate 8-phosphate + H2O <=> 3-Deoxy-D-manno-octulosonate + Orthophosphate (R03350, EC 3.1.3.45). Catalysed by 3-deoxy-D-manno-octulosonate 8-phosphate phosphatase (KDO 8-P phosphatase): kdsC (MC25239_00913).
* 3-Deoxy-D-manno-octulosonate => CMP-3-deoxy-D-manno-octulosonate. CTP + 3-Deoxy-D-manno-octulosonate <=> Diphosphate + CMP-3-deoxy-D-manno-octulosonate (R03351, EC 2.7.7.38). Catalysed by 3-deoxy-manno-octulosonate cytidylyltransferase (CMP-KDO synthetase): kdsB (MC25239_00828).
* Octadecanoyl-[acyl-carrier protein] + H. pylori KDO2-lipid IVA <=> Stearoyl-KDO2-lipid IVA + Acyl-carrier protein (R12193, EC 2.3.1.-). Catalysed by Kdo2-lipid IVA lauroyltransferase/acyltransferase: htrB_2, htrB_1.
* D-Arabinose 5-phosphate <=> D-Ribulose 5-phosphate (R01530, EC 5.3.1.13). Catalysed by arabinose-5-phosphate isomerase: kdsD (MC25239_00912).
* 3-Deoxy-D-manno-octulosonyl-lipid IV(A) + CMP-3-deoxy-D-manno-octulosonate <=> Di[3-deoxy-D-manno-octulosonyl]-lipid IV(A) + CMP (R06285, EC 2.4.99.13). Catalysed by 3-deoxy-D-manno-octulosonic-acid transferase: waaA.
